# Phenylalanine, tyrosine and tryptophan biosynthesis - Gadus morhua (Atlantic cod)
KEGG pathway gmh00400
Organism: Gadus morhua (Atlantic cod) (Eukaryotes > Animals > Fishes > other Teleostei)
Derived from the reference map by orthology, which does not show that the pathway is active here.
Class: Metabolism > Amino acid metabolism

## Reactions
Phenylpyruvate <=> L-Phenylalanine. L-Phenylalanine + 2-Oxoglutarate <=> Phenylpyruvate + L-Glutamate (R00694, EC 2.6.1.1, 2.6.1.5). Catalysed by tyrosine aminotransferase: tat (115550441); aspartate aminotransferase, cytoplasmic: 115540604, got1l1 (115545654), got1 (115560085); aspartate aminotransferase, mitochondrial: got2b (115558303).
3-(4-Hydroxyphenyl)pyruvate <=> L-Tyrosine. L-Tyrosine + 2-Oxoglutarate <=> 3-(4-Hydroxyphenyl)pyruvate + L-Glutamate (R00734, EC 2.6.1.1, 2.6.1.5). Catalysed by tyrosine aminotransferase: tat; aspartate aminotransferase, cytoplasmic: 115540604, got1l1, got1; aspartate aminotransferase, mitochondrial: got2b.
L-Phenylalanine => Phenylpyruvate. L-Phenylalanine + H2O + Oxygen <=> Phenylpyruvate + Ammonia + Hydrogen peroxide (R00689, EC 1.4.3.2). Catalysed by L-amino-acid oxidase: 115529245, 115529407, 115529412, 115529430, il4i1 (115561419).
L-Phenylalanine => L-Tyrosine. Tetrahydrobiopterin + L-Phenylalanine + Oxygen <=> Dihydrobiopterin + L-Tyrosine + H2O (R01795, EC 1.14.16.1). Catalysed by phenylalanine-4-hydroxylase: pah (115541455).
L-Tyrosine => 3-(4-Hydroxyphenyl)pyruvate. L-Tyrosine + H2O + Oxygen <=> 3-(4-Hydroxyphenyl)pyruvate + Ammonia + Hydrogen peroxide (R00729, EC 1.4.3.2). Catalysed by L-amino-acid oxidase: 115529245, 115529407, 115529412, 115529430, il4i1.
